# External stimuli response > symbiont > symbiosis signalling pathway > NSP1-NSP2 nodulation initiation complex > component NSP2

Organism: Lotus japonicus
Source: MapMan bin assignment (PLAZA 5.0)

Genes assigned to this bin (2):
- Lj1g0016752
- Lj1g0025317

Identifier: 26.10.1.6.2
Parent bin: External stimuli response > symbiont > symbiosis signalling pathway > NSP1-NSP2 nodulation initiation complex
